# Predicted complex HOXC10-SNX15
Organism: Homo sapiens
Complex Portal accession: CPX-14803

Components:
SNX15 (Sorting nexin-15, UniProt Q9NRS6)
HOXC10 (Homeobox protein Hox-C10, UniProt Q9NYD6)

hu.MAP: huMAP3_02040.1
Evidence: machine learning method evidence used in automatic assertion (ECO:0008004)